Pathway: Cationic antimicrobial peptide (CAMP) resistance - Sanguibacter biliveldensis
KEGG pathway sbil01503
Organism: Sanguibacter biliveldensis (Prokaryotes > Bacteria > Actinomycetota > Sanguibacter)
The steps and any description are KEGG's general ones. This genome's genes are matched to them by orthology.
Only part of this genome's gene assignments is listed here.
Class: Human Diseases > Drug resistance: antimicrobial

Cationic antimicrobial peptides (CAMPs) play an important role in host defense against microbial infection and are key components of the innate immune response. These are found among all classes of life ranging from prokaryotes to humans. In addition to the natural peptides, thousands of synthetic variants have been produced. CAMPs weaken the integrity of the bacterial inner and outer membranes and subsequently kill bacterial cells. On the other hand, bacteria have developed a number of mechanisms against CAMPs. These resistance mechanisms include decreased affinity to CAMPs by substitution of anionic cell surface constituents with cationic molecules; biosynthesis and crosslinking of cell envelope components; external trapping mechanisms that bind or neutralize the CAMPs by direct secretion of proteins, or the release of CAMPs binding molecules from the host cell surface; membrane efflux pumps; and production of peptidases.

Genes:
- SANBI_000015: peptidylprolyl isomerase [K03767; EC 5.2.1.8]
